Nucleotide excision repair - Parabacteroides merdae
KEGG pathway pmer03420
Organism: Parabacteroides merdae (Prokaryotes > Bacteria > Bacteroidota > Parabacteroides)
Genes are placed on KEGG's reference pathway by orthology. The organism may not use every step.
Class: Genetic Information Processing > Replication and repair

Nucleotide excision repair (NER) is a mechanism to recognize and repair bulky DNA damage caused by compounds, environmental carcinogens, and exposure to UV-light. In humans hereditary defects in the NER pathway are linked to at least three diseases: xeroderma pigmentosum (XP), Cockayne syndrome (CS), and trichothiodystrophy (TTD). The repair of damaged DNA involves at least 30 polypeptides within two different sub-pathways of NER known as transcription-coupled repair (TCR-NER) and global genome repair (GGR-NER). TCR refers to the expedited repair of lesions located in the actively transcribed strand of genes by RNA polymerase II (RNAP II). In GGR-NER the first step of damage recognition involves XPC-hHR23B complex together with XPE complex (in prokaryotes, uvrAB complex). The following steps of GGR-NER and TCR-NER are similar.

Genes:
uvrA_1 (INE87_00219): UvrABC system protein A [K03701]
ligA (INE87_00455): DNA ligase [K01972; EC 6.5.1.2]
mfd (INE87_00533): Transcription-repair-coupling factor [K03723; EC 5.6.2.4]
pcrA (INE87_00839): ATP-dependent DNA helicase PcrA [K03657; EC 5.6.2.4]
helD (INE87_00943): DNA helicase IV [K03657; EC 5.6.2.4]
uvrB (INE87_01629): UvrABC system protein B [K03702]
polA (INE87_02649): DNA polymerase I [K02335; EC 2.7.7.7]
INE87_02655: Tox-URI1 protein [K03703]
uvrA_2 (INE87_02873): UvrABC system protein A [K03701]

Related pathways:
RNA polymerase
